Subunit: SLAMF9
Organism: Homo sapiens

Predicted complexes listed under this subunit:
INSYN1, SLAMF9 [hu.MAP3]